One subsystem of EMBL GEMs Parageobacillus thermoglucosidasius DSM 2542, a genome-scale metabolic model of Parageobacillus thermoglucosidasius DSM 2542: 9 reactions and 1 gene.
The model file names no subsystems; reactions are grouped by the subsystem or pathway that their identifiers have in BiGG, VMH, KEGG or MetaCyc, so a group may be only a fragment of its pathway.

- 3 H+ + (S)-Methylmalonyl-CoA + 2 NADPH + Arachidic acid → CO2 + CoA + H2O + 2 NADP+ + Methyl behenic acid in the cytosol. FASm220, encoded by BCV53_RS10150.
- 3 H+ + (S)-Methylmalonyl-CoA + 2 NADPH + Methyl behenic acid → CO2 + CoA + H2O + 2 NADP+ + Dimethyl lignoceric acid in the cytosol. FASm240, encoded by BCV53_RS10150.
- 3 H+ + (S)-Methylmalonyl-CoA + 2 NADPH + Dimethyl lignoceric acid → CO2 + CoA + H2O + 2 NADP+ + Tri-methyl hexacosanoate in the cytosol. FASm260, encoded by BCV53_RS10150.
- 3 H+ + (S)-Methylmalonyl-CoA + 2 NADPH + Tri-methyl hexacosanoate → CO2 + CoA + H2O + 2 NADP+ + Tetra-methyl octacosanoate in the cytosol. FASm280, encoded by BCV53_RS10150.
- 2 H+ + 2 Tetra-methyl octacosanoate + Phthiocerol A → 2 H2O + Phthiocerol dimycocerosate A (Mtb) in the cytosol. PDIMAS, no gene assigned.
- 14 H+ + 2 Malonyl-CoA + 2 (S)-Methylmalonyl-CoA + 10 NADPH + Eicosanoyl-ACP (n-C20:0) → 2 CO2 + 4 CoA + 5 H2O + 10 NADP+ + Phthiocerol precursor bound ACP in the cytosol. PREPTHS, no gene assigned.
- H2O + Phthiocerol precursor bound ACP → Acyl carrier protein + H+ + Phthiocerol precursor in the cytosol. PREPHACPH, no gene assigned.
- H+ + Phthiocerol precursor → CO2 + Phthiodolone in the cytosol. PHTHDLS, no gene assigned.
- S-Adenosyl-L-methionine + NADPH + Phthiodolone → S-Adenosyl-L-homocysteine + NADP+ + Phthiocerol A in the cytosol. PHTHS, no gene assigned.

Subsystem: Membrane Metabolism